Organism: Saccharum spontaneum
Source: MapMan bin assignment (PLAZA 5.0)

Pythosulfokine precursor polypeptide (14):
Sspon.05G0019650-1A, Sspon.05G0019650-1P, Sspon.05G0019650-1T, Sspon.05G0019650-2B, Sspon.05G0019650-2P, Sspon.05G0019650-3C, Sspon.05G0019650-3P, Sspon.05G0019650-4D, Sspon.05G0019650-4P, Sspon.05G0021240-2D, Sspon.06G0015520-2C, Sspon.06G0015520-3D, Sspon.07G0028930-1B, Sspon.07G0028930-2C

Pythosulfokine receptor (8):
Sspon.02G0026070-1A, Sspon.02G0026070-2B, Sspon.02G0026070-3D, Sspon.04G0029850-1B, Sspon.04G0029850-3D, Sspon.04G0029860-1B, Sspon.04G0029860-2C, Sspon.05G0001220-2D

MapMan bin: Phytohormone action > signalling peptides > NCRP (non-cysteine-rich-peptide) category > phytosulfokine activity
Identifier: 11.10.1.2
Parent bin: Phytohormone action > signalling peptides > NCRP (non-cysteine-rich-peptide) category
Child terms with annotated genes: Phytohormone action > signalling peptides > NCRP (non-cysteine-rich-peptide) category > phytosulfokine activity > pythosulfokine precursor polypeptide (PSK) (14); Phytohormone action > signalling peptides > NCRP (non-cysteine-rich-peptide) category > phytosulfokine activity > pythosulfokine peptide receptor (PSKR) (8)
